A KEGG organism pathway
Organism: Phyllostomus hastatus (greater spear-nosed bat) (Eukaryotes > Animals > Mammals > Chiroptera)
Projected from a reference pathway through KEGG orthologs, so not all of it need apply to this organism.

Interactions and regulation (reference wiring, genes placed by orthology)
Key: -> activation, -| inhibition, => induced expression, =| repressed expression, --- binding, -+- dissociation, ..> indirect effect, -/- lost interaction, ... state change.
HPSE/HPSE2 ... SDC1
SDC1 -> MAPK1/MAPK3 (phosphorylation, indirect effect)
MAPK1/MAPK3 => MMP9; PLAU; PLAUR (indirect effect)
MMP9 -| SDC1
ERBB2 -> GRB2
ERBB2 --- CD44
CD44 -> VAV3/VAV1/VAV2
CD44 --- Hyaluronic acid
VAV3/VAV1/VAV2 -> RAC1
GRB2 -> HRAS group (HRAS, KRAS, NRAS, RRAS, RRAS2, MRAS) (indirect effect)
HRAS group -> BRAF/RAF1/ARAF
BRAF/RAF1/ARAF -> MAP2K1/MAP2K2 (phosphorylation)
MAP2K1/MAP2K2 -> MAPK1/MAPK3 (phosphorylation)
SRC -> HCLS1/CTTN (phosphorylation)
COL1A2/COL1A1 -> ITGA2/ITGB1
VTN -> ITGAV/ITGB3
VTN --- Heparan sulfate
Heparan sulfate --- ITGA2/ITGB1
SDC1 -> ITGAV/ITGB3
CD44 --- CDC42; IQGAP1
IQGAP1 -> MAPK1/MAPK3
MAPK1/MAPK3 phosphorylates ELK1 and ESR1
ESR1 => CCND1
ELK1 => CCND1
CDC42 -> PAK1/123825630 [PAK1]
PAK1/123825630 [PAK1] --- FLNA; TIAM1
TIAM1 -> RAC1
RAC1 ..> PAK1/123825630 [PAK1]
the complex of CDC42 + IQGAP1 --- ACTB/ACTG1
FN1 --- Heparan sulfate
FN1 -> ITGAV/ITGB5
Binding domain for HGF in heparin/heparan sulfate --- HGF
HGF -> MET
MET -> GAB1; GRB2
BRAF/RAF1/ARAF -> MAPK1/MAPK3 (phosphorylation, indirect effect)
GAB1 -> PIK3CA group (PIK3CA, PIK3CB, PIK3CD, PIK3R1, PIK3R2, 123832298 [PIK3R1_2_3])
PIK3CA group -> AKT1/AKT2/AKT3 (phosphorylation, indirect effect)
CD44 -> TIAM1; ARHGEF1; ARHGEF12
ARHGEF12 -> RHOA/123824520 [RHOA]
RHOA/123824520 [RHOA] -> PLCE1
PLCE1 ..> ITPR1/ITPR2/ITPR3
ITPR1/ITPR2/ITPR3 -> CAMK2A group (CAMK2A, CAMK2B, CAMK2D, CAMK2G) (indirect effect)
CAMK2A group phosphorylates FLNA
ARHGEF1 --- RHOA/123824520 [RHOA]
RHOA/123824520 [RHOA] --- ROCK1/ROCK2
ROCK1/ROCK2 ..> ANK1/ANK2/ANK3
ROCK1/ROCK2 -> GAB1; SLC9A1; PPP1CC group (PPP1CC, PPP1CB, PPP1CA, PPP1R12A, PPP1R12B, PPP1R12C) (phosphorylation)
ANK1/ANK2/ANK3 --- TIAM1
FN1 -> ITGA5/ITGB1
SDC1 -> WNT1
WNT1 -> FZD2 group (FZD2, FZD3, FZD4, FZD8, FZD5, FZD6, FZD1, FZD7, FZD9, FZD10)
FZD2 group -> CTNNB1 (indirect effect)
EZR -> ACTB/ACTG1
CD44 --- ANK1/ANK2/ANK3
ANK1/ANK2/ANK3 -> ITPR1/ITPR2/ITPR3
CD44 --- NANOG; TWIST1/TWIST2
NANOG --- the complex of DDX5 + DROSHA; STAT3
RDX -> ACTB/ACTG1
MSN -> ACTB/ACTG1
FN1 --- Binding domain for FGF2 in heparin/heparan sulfate
FN1 -> SDC4
Binding domain for FGF2 in heparin/heparan sulfate --- FGF2
FGF2 -> FGFR1
FGFR1 -> FRS2; PLCG1/PLCG2
PLCG1/PLCG2 -> PRKCA/PRKCB/PRKCG (indirect effect)
FRS2 -> the complex of GRB2 + PTPN11 (indirect effect)
the complex of GRB2 + PTPN11 -> SOS2/SOS1
SOS2/SOS1 -> HRAS group
HRAS group -> MAPK1/MAPK3 (phosphorylation, indirect effect)
ITGA5/ITGB1 -> SRC
SRC -> PTK2
SDC4 -> PRKCA; NUDT16L1; PXN; PTK2
the complex of EGFR + CAV1/CAV2/CAV3 ..> CD63
Binding domain for FGF2 in heparin/heparan sulfate --- HBEGF
FGFR1 -> MAPK1/MAPK3 (phosphorylation, indirect effect)
HBEGF -> EGFR
EGFR -> MAPK1/MAPK3 (phosphorylation, indirect effect)
GPC1 -> HBEGF; FGF2
DCN --- IGF1; EGFR; the complex of TLR2 + TLR4; ERBB2/ERBB3/ERBB4; MET
DCN -| TGFB1
IGF1 --- IGF1R
IGF1R -> PIK3CA group (phosphorylation)
PIK3CA group -> PDPK1 (indirect effect)
AKT1/AKT2/AKT3 -> MTOR (indirect effect)
MTOR -> RPS6KB1/RPS6KB2 (phosphorylation)
RPS6KB1/RPS6KB2 -> the complex of EIF4B + RPS6 group (RPS6, 123805431 [RP-S6e], 123808751 [RP-S6e], 123820789 [RP-S6e], 123828526 [RP-S6e], 123829778 [RP-S6e])
PDPK1 -> RPS6KB1/RPS6KB2 (indirect effect)
EGFR -> CASP3; MAPK1/MAPK3 (indirect effect)
MAPK1/MAPK3 => CDKN1A (indirect effect)
ERBB2/ERBB3/ERBB4 -| CTNNB1; MYC; HIF1A (indirect effect)
MYC => TFAP4
TFAP4 -| CDKN1A
CTNNB1 => VEGFA
HIF1A => VEGFA
the complex of TLR2 + TLR4 => PDCD4; TNF; IL12B (indirect effect)
MET --- CBL
CBL -| MYC; CTNNB1; HIF1A (indirect effect)
CBL => TIMP3; THBS1 (indirect effect)
THBS1 -| MMP2; MMP9
MMP2 -| VEGFA
VEGFA -| KDR
MMP9 -| VEGFA
TIMP3 -| MMP2; MMP9
Heparan sulfate --- WNT1 group (WNT1, WNT2B, WNT2, WNT3, WNT3A, WNT4, WNT5B, WNT5A, WNT6, WNT7B, WNT7A, WNT8A, WNT8B, WNT9B, WNT9A, WNT10B, WNT10A, WNT11, WNT16)
WNT1 group -> FZD2 group
GPC3 -> IGF2; WNT1 group
IGF2 -> IGF1R
IGF1R -> MAPK1/MAPK3 (phosphorylation, indirect effect)
SHH/IHH --- Heparan sulfate
SHH/IHH -> GPC3
SHH/IHH -+- PTCH1
PTCH1 --- SMO
LUM -> FASLG
LUM -| MDM2; TGFB2
FASLG -> FAS
TGFB2 -> SMAD2 (phosphorylation, indirect effect)
MDM2 -| TP53
HSPG2 -> ITGA2/ITGB1; VEGFA
HSPG2 ... HSPG2
ITGA2/ITGB1 -> PTPN6; PRKACB/PRKACA
PTPN6 -| KDR (dephosphorylation)
PRKACB/PRKACA -> PTK2 (phosphorylation)
PTK2 -> MAPK12 group (MAPK12, MAPK11, MAPK13, MAPK14)
MAPK12 group -> HSPB2 (phosphorylation)
VEGFA -> KDR
Heparan sulfate --- VEGFA

Genes
WNT2B (123804477): protein Wnt-2b isoform X1 [K00182]
WNT2 (123824480): protein Wnt-2 [K00182]
WNT3 (123816629): proto-oncogene Wnt-3 isoform X1 [K00312]
WNT3A (123826564): protein Wnt-3a [K00312]
WNT4 (123832042): protein Wnt-4 [K00408]
WNT5B (123813469): protein Wnt-5b isoform X1 [K00444]
WNT5A (123814481): protein Wnt-5a isoform X1 [K00444]
WNT6 (123829242): protein Wnt-6 [K00445]
WNT7B (123816233): protein Wnt-7b isoform X1 [K00572]
WNT7A (123827135): protein Wnt-7a isoform X1 [K00572]
WNT8A (123812823): protein Wnt-8a [K00714]
WNT8B (123829024): protein Wnt-8b [K00714]
PIK3CA (123826750): phosphatidylinositol 4,5-bisphosphate 3-kinase catalytic subunit alpha isoform [K00922; EC 2.7.1.153]
PIK3CB (123830565): phosphatidylinositol 4,5-bisphosphate 3-kinase catalytic subunit beta isoform isoform X1 [K00922; EC 2.7.1.153]
PIK3CD (123831922): phosphatidylinositol 4,5-bisphosphate 3-kinase catalytic subunit delta isoform isoform X1 [K00922; EC 2.7.1.153]
WNT9B (123817267): protein Wnt-9b [K01064]
WNT9A (123826604): protein Wnt-9a isoform X1 [K01064]
PLCG1 (123814793): 1-phosphatidylinositol 4,5-bisphosphate phosphodiesterase gamma-1 isoform X1 [K01116; EC 3.1.4.11]
PLAU (123820826): urokinase-type plasminogen activator [K01348; EC 3.4.21.73]
WNT10B (123812721): protein Wnt-10b [K01357]
WNT10A (123828830): protein Wnt-10a isoform X1 [K01357]
123819465: cathepsin L [K01365; EC 3.4.22.15]
CTSV (123819480): cathepsin L2 [K01365; EC 3.4.22.15]
WNT11 (123805476): protein Wnt-11 [K01384]
MMP2 (123806069): 72 kDa type IV collagenase [K01398; EC 3.4.24.24]
MMP9 (123815340): matrix metalloproteinase-9 [K01403; EC 3.4.24.35]
WNT16 (123824050): protein Wnt-16 [K01558]
CTNNB1 (123830473): catenin beta-1 [K02105]
CASP3 (123807416): caspase-3 [K02187; EC 3.4.22.56]
FZD2 (123816628): frizzled-2 [K02235]
FZD3 (123814195): frizzled-3 [K02329]
FZD4 (123805411): frizzled-4 isoform X1 [K02354]
FZD8 (123806911): frizzled-8 [K02375]
FZD5 (123829732): frizzled-5 [K02375]
FZD6 (123833280): frizzled-6 [K02376]
FZD1 (123811547): frizzled-1 [K02432]
FZD7 (123824491): frizzled-7 [K02432]
PIK3R1 (123824527): phosphatidylinositol 3-kinase regulatory subunit alpha isoform X1 [K02649]
PIK3R2 (123828291): phosphatidylinositol 3-kinase regulatory subunit beta [K02649]
123832298: phosphatidylinositol 3-kinase regulatory subunit gamma isoform X1 [K02649]
PRKCA (123817558): protein kinase C alpha type [K02677; EC 2.7.11.13]
HRAS (123807317): GTPase HRas isoform X1 [K02833]
FZD9 (123806401): frizzled-9 [K02842]
FZD10 (123820421): frizzled-10 [K02842]
123805431: small subunit ribosomal protein S6e [K02991]
123808751: small subunit ribosomal protein S6e [K02991]
RPS6 (123819683): 40S ribosomal protein S6 [K02991]
123820789: small subunit ribosomal protein S6e [K02991]
123828526: small subunit ribosomal protein S6e [K02991]
123829778: small subunit ribosomal protein S6e [K02991]
SOS2 (123807983): son of sevenless homolog 2 isoform X1 [K03099]
SOS1 (123811120): son of sevenless homolog 1 isoform X1 [K03099]
TNF (123810433): tumor necrosis factor isoform X1 [K03156]
WNT1 (123812722): proto-oncogene Wnt-1 [K03209]
EIF4B (123812396): eukaryotic translation initiation factor 4B isoform X1 [K03258]
DROSHA (123824785): ribonuclease 3 isoform X1 [K03685; EC 3.1.26.3]
PLAUR (123823018): plasminogen activator, urokinase receptor [K03985]
PRKACB (123816440): cAMP-dependent protein kinase catalytic subunit beta isoform X1 [K04345; EC 2.7.11.11]
PRKACA (123828245): cAMP-dependent protein kinase catalytic subunit alpha [K04345; EC 2.7.11.11]
EGFR (123811124): epidermal growth factor receptor isoform X1 [K04361; EC 2.7.10.1]
FGFR1 (123807471): fibroblast growth factor receptor 1 isoform X1 [K04362; EC 2.7.10.1]
GRB2 (123817350): growth factor receptor-bound protein 2 [K04364]
BRAF (123829653): serine/threonine-protein kinase B-raf isoform X1 [K04365; EC 2.7.11.1]
RAF1 (123814364): RAF proto-oncogene serine/threonine-protein kinase isoform X1 [K04366; EC 2.7.11.1]
MAP2K1 (123808110): dual specificity mitogen-activated protein kinase kinase 1 isoform X1 [K04368; EC 2.7.12.2]
MAP2K2 (123813640): dual specificity mitogen-activated protein kinase kinase 2 [K04369; EC 2.7.12.2]
MAPK1 (123806569): mitogen-activated protein kinase 1 [K04371; EC 2.7.11.24]
MAPK3 (123825523): mitogen-activated protein kinase 3 [K04371; EC 2.7.11.24]
ELK1 (123832645): ETS domain-containing protein Elk-1 [K04375]
MYC (123833339): myc proto-oncogene protein [K04377]
FASLG (123818449): tumor necrosis factor ligand superfamily member 6 [K04389]
FAS (123829139): tumor necrosis factor receptor superfamily member 6 [K04390]
RAC1 (123810462): ras-related C3 botulinum toxin substrate 1 [K04392]
CDC42 (123831835): cell division control protein 42 homolog isoform X1 [K04393]
PAK1 (123805534): serine/threonine-protein kinase PAK 1 [K04409; EC 2.7.11.1]
123825630: LOW QUALITY PROTEIN: serine/threonine-protein kinase PAK 1-like [K04409; EC 2.7.11.1]
FLNA (123823135): filamin-A isoform X1 [K04437]
MAPK12 (123816206): mitogen-activated protein kinase 12 [K04441; EC 2.7.11.24]
MAPK11 (123816247): mitogen-activated protein kinase 11 isoform X1 [K04441; EC 2.7.11.24]
MAPK13 (123822258): mitogen-activated protein kinase 13 [K04441; EC 2.7.11.24]
MAPK14 (123822259): mitogen-activated protein kinase 14 isoform X1 [K04441; EC 2.7.11.24]
TP53 (123809443): cellular tumor antigen p53 [K04451]
AKT1 (123808608): RAC-alpha serine/threonine-protein kinase [K04456; EC 2.7.11.1]
AKT2 (123823743): RAC-beta serine/threonine-protein kinase [K04456; EC 2.7.11.1]
AKT3 (123832297): RAC-gamma serine/threonine-protein kinase [K04456; EC 2.7.11.1]
SMAD2 (123826060): mothers against decapentaplegic homolog 2 [K04500]
CCND1 (123829562): G1/S-specific cyclin-D1 [K04503]
123824520: transforming protein RhoA-like isoform X1 [K04513]
RHOA (123830380): transforming protein RhoA [K04513]
ROCK1 (123826024): rho-associated protein kinase 1 isoform X1 [K04514; EC 2.7.11.39]
CAMK2A (123806400): calcium/calmodulin-dependent protein kinase type II subunit alpha isoform X1 [K04515; EC 2.7.11.17]
CAMK2B (123811379): calcium/calmodulin-dependent protein kinase type II subunit beta isoform X1 [K04515; EC 2.7.11.17]
CAMK2D (123813723): calcium/calmodulin-dependent protein kinase type II subunit delta isoform X1 [K04515; EC 2.7.11.17]
CAMK2G (123821027): calcium/calmodulin-dependent protein kinase type II subunit gamma isoform X1 [K04515; EC 2.7.11.17]
DCN (123813477): decorin [K04660]
RPS6KB1 (123817599): ribosomal protein S6 kinase beta-1 isoform X1 [K04688; EC 2.7.11.1]
RPS6KB2 (123829298): ribosomal protein S6 kinase beta-2 isoform X1 [K04688; EC 2.7.11.1]
STAT3 (123816770): signal transducer and activator of transcription 3 isoform X1 [K04692]
CBL (123818694): E3 ubiquitin-protein ligase CBL [K04707; EC 2.3.2.27]
ITPR1 (123830469): inositol 1,4,5-trisphosphate receptor type 1 isoform X1 [K04958]
ITPR2 (123812354): inositol 1,4,5-trisphosphate receptor type 2 [K04959]
ITPR3 (123815944): inositol 1,4,5-trisphosphate receptor type 3 isoform X1 [K04960]
ERBB2 (123816974): receptor tyrosine-protein kinase erbB-2 [K05083; EC 2.7.10.1]
ERBB3 (123812915): receptor tyrosine-protein kinase erbB-3 [K05084; EC 2.7.10.1]
ERBB4 (123828079): receptor tyrosine-protein kinase erbB-4 isoform X1 [K05085; EC 2.7.10.1]
IGF1R (123809769): insulin-like growth factor 1 receptor isoform X1 [K05087; EC 2.7.10.1]
KDR (123815784): vascular endothelial growth factor receptor 2 [K05098; EC 2.7.10.1]
MET (123824375): hepatocyte growth factor receptor isoform X1 [K05099; EC 2.7.10.1]
IL12B (123811597): interleukin-12 subunit beta [K05425]
VEGFA (123821417): vascular endothelial growth factor A [K05448]
IGF1 (123810596): insulin-like growth factor I isoform X1 [K05459]
HGF (123811490): hepatocyte growth factor isoform X1 [K05460]
ACTB (123807437): actin, cytoplasmic 1 [K05692]
ACTG1 (123816905): actin, cytoplasmic 2 [K05692]
PTPN6 (123810706): tyrosine-protein phosphatase non-receptor type 6 isoform X1 [K05697; EC 3.1.3.48]
SRC (123814829): proto-oncogene tyrosine-protein kinase Src isoform X1 [K05704; EC 2.7.10.2]
FN1 (123829917): fibronectin isoform X1 [K05717]
ITGB1 (123806803): integrin beta-1 isoform X1 [K05719]
PTK2 (123833261): focal adhesion kinase 1 isoform X1 [K05725; EC 2.7.10.2]
VAV3 (123804403): guanine nucleotide exchange factor VAV3 isoform X1 [K05730]
VAV1 (123814146): proto-oncogene vav isoform X1 [K05730]
VAV2 (123823384): guanine nucleotide exchange factor VAV2 isoform X1 [K05730]
TIAM1 (123827960): rho guanine nucleotide exchange factor TIAM1 isoform X1 [K05731]
SLC9A1 (123831818): sodium/hydrogen exchanger 1 [K05742]
PXN (123820917): paxillin isoform X1 [K05760]
RDX (123818031): radixin isoform X1 [K05762]
MSN (123824296): moesin [K05763]
PLCG2 (123805718): 1-phosphatidylinositol 4,5-bisphosphate phosphodiesterase gamma-2 [K05859; EC 3.1.4.11]
PLCE1 (123828777): 1-phosphatidylinositol 4,5-bisphosphate phosphodiesterase epsilon-1 isoform X1 [K05860; EC 3.1.4.11]
HCLS1 (123827050): hematopoietic lineage cell-specific protein [K06106]
CTTN (123829510): src substrate cortactin isoform X1 [K06106]
PTCH1 (123819437): protein patched homolog 1 isoform X1 [K06225]
SMO (123829818): smoothened homolog isoform X1 [K06226]
COL1A2 (123811431): collagen alpha-2(I) chain [K06236]
COL1A1 (123817007): collagen alpha-1(I) chain isoform X1 [K06236]
VTN (123817279): vitronectin [K06251]
HSPG2 (123831989): basement membrane-specific heparan sulfate proteoglycan core protein [K06255]
CD44 (123810002): CD44 antigen [K06256]
SDC1 (123822534): syndecan-1 [K06257]
PPP1CC (123821109): serine/threonine-protein phosphatase PP1-gamma catalytic subunit [K06269; EC 3.1.3.16]
PPP1CB (123822478): serine/threonine-protein phosphatase PP1-beta catalytic subunit [K06269; EC 3.1.3.16]
PPP1CA (123829523): serine/threonine-protein phosphatase PP1-alpha catalytic subunit [K06269; EC 3.1.3.16]
PPP1R12A (123822821): protein phosphatase 1 regulatory subunit 12A isoform X1 [K06270]
PDPK1 (123807097): 3-phosphoinositide-dependent protein kinase 1 [K06276; EC 2.7.11.1]
CAV1 (123824673): caveolin-1 isoform X1 [K06278]
ITGA2 (123819523): integrin alpha-2 [K06481]
ITGA5 (123812834): integrin alpha-5 [K06484]
ITGAV (123820205): integrin alpha-V isoform X1 [K06487]
ITGB3 (123817163): integrin beta-3 [K06493]
CD63 (123812716): CD63 antigen [K06497]
ITGB5 (123827040): integrin beta-5 [K06588]
CDKN1A (123822234): cyclin-dependent kinase inhibitor 1 [K06625]
MDM2 (123813040): E3 ubiquitin-protein ligase Mdm2 isoform X1 [K06643; EC 2.3.2.27]
MTOR (123831556): serine/threonine-protein kinase mTOR [K07203; EC 2.7.11.1]
PTPN11 (123820995): tyrosine-protein phosphatase non-receptor type 11 isoform X1 [K07293; EC 3.1.3.48]
ARHGEF12 (123818640): rho guanine nucleotide exchange factor 12 isoform X1 [K07532]
KRAS (123812406): GTPase KRas isoform X1 [K07827]
NRAS (123804414): GTPase NRas [K07828]
RRAS (123830304): ras-related protein R-Ras [K07829]
RRAS2 (123810187): ras-related protein R-Ras2 isoform X1 [K07830]
MRAS (123830760): ras-related protein M-Ras [K07831]
HPSE (123806934): heparanase [K07964; EC 3.2.1.166]
HPSE2 (123828929): heparanase 2 [K07965; EC 3.2.1.-]
EZR (123822139): ezrin isoform X1 [K08007]
GPC1 (123823164): glypican 1 [K08107]
GPC3 (123827778): glypican 3 [K08109]
LUM (123813497): lumican [K08122]
HIF1A (123808168): hypoxia-inducible factor 1-alpha [K08268]
HBEGF (123806596): proheparin-binding EGF-like growth factor isoform X1 [K08523]
ESR1 (123821760): estrogen receptor isoform X1 [K08550]
ARAF (123832643): serine/threonine-protein kinase A-Raf isoform X1 [K08845; EC 2.7.11.1]
TWIST1 (123811748): twist-related protein 1 [K09069]
TWIST2 (123823178): twist-related protein 2 [K09069]
TFAP4 (123807256): transcription factor AP-4 [K09108]
ANK2 (123813628): ankyrin-2 isoform X1 [K09255]
ANK3 (123821087): ankyrin-3 isoform X1 [K09259]
HOXD10 (123811004): homeobox protein Hox-D10 [K09295]
HSPB2 (123819608): heat shock protein beta-2 [K09543]
GAB1 (123813767): GRB2-associated-binding protein 1 isoform X1 [K09593]
TLR2 (123813727): toll-like receptor 2 [K10159]
TLR4 (123820226): toll-like receptor 4 [K10160]
NANOG (123819357): homeobox protein NANOG [K10164]
ANK1 (123807555): ankyrin-1 isoform X1 [K10380]
SHH (123817982): sonic hedgehog protein [K11988]
IHH (123829791): indian hedgehog protein [K11989]
PPP1R12B (123805100): protein phosphatase 1 regulatory subunit 12B isoform X1 [K12329]
ARHGEF1 (123818238): rho guanine nucleotide exchange factor 1 isoform X1 [K12330]
FRS2 (123812490): fibroblast growth factor receptor substrate 2 [K12461]
DDX5 (123816707): probable ATP-dependent RNA helicase DDX5 [K12823; EC 5.6.2.7]
CAV2 (123824737): caveolin-2 [K12958]
CAV3 (123814508): caveolin-3 [K12959]
TGFB1 (123823713): transforming growth factor beta-1 proprotein [K13375]
TGFB2 (123804941): transforming growth factor beta-2 proprotein isoform X1 [K13376]
IGF2 (123807352): insulin-like growth factor II [K13769]
SDC4 (123815362): syndecan 4 [K16338]
IQGAP1 (123809603): ras GTPase-activating-like protein IQGAP1 [K16848]
THBS1 (123808233): thrombospondin-1 [K16857]
PDCD4 (123829099): programmed cell death protein 4 [K16865]
TIMP3 (123810595): metalloproteinase inhibitor 3 [K16866]
NUDT16L1 (123807229): NUDT16-like protein 1 [K16867]
ROCK2 (123822396): rho-associated protein kinase 2 isoform X1 [K17388; EC 2.7.11.39]
PPP1R12C (123813340): protein phosphatase 1 regulatory subunit 12C isoform X1 [K17457]
FGF2 (123813667): fibroblast growth factor 2 [K18497]
PRKCB (123825494): protein kinase C beta type isoform X1 [K19662; EC 2.7.11.13]
PRKCG (123824140): protein kinase C gamma type [K19663; EC 2.7.11.13]

The pathway described above: Proteoglycans in cancer - Phyllostomus hastatus (greater spear-nosed bat)
KEGG pathway phas05205
Class: Human Diseases > Cancer: overview
